Photosynthesis > photophosphorylation > photosystem II > photosynthetic acclimation > non-photochemical quenching (NPQ)
Avicennia marina, MapMan bin assignment (PLAZA 5.0)

Identifier: 1.1.1.5.3
Parent bin: Photosynthesis > photophosphorylation > photosystem II > photosynthetic acclimation
Child terms with annotated genes: Photosynthesis > photophosphorylation > photosystem II > photosynthetic acclimation > non-photochemical quenching (NPQ) > qE/qZ-type quenching (7); Photosynthesis > photophosphorylation > photosystem II > photosynthetic acclimation > non-photochemical quenching (NPQ) > qH-type antenna quenching (3)

Photosynthesis > photophosphorylation > photosystem II > photosynthetic acclimation > non-photochemical quenching (NPQ) > qE/qZ-type quenching (7):
- MSTRG.19410
- MSTRG.22407
- MSTRG.23744
- MSTRG.28015
- MSTRG.2882
- MSTRG.5969
- MSTRG.8177

Photosynthesis > photophosphorylation > photosystem II > photosynthetic acclimation > non-photochemical quenching (NPQ) > qH-type antenna quenching (3):
- MSTRG.18452
- MSTRG.27933
- MSTRG.6906
